Plant cellulose biosynthesis in Salix dunnii

Class: Glycan metabolism. Proteins placed by automatic annotation (unreviewed entries).

Member: cellulose synthase (UDP-forming) (EC 2.4.1.12). Genes: SADUNF_Sadunf18G0022900 (A0A835J2Z3), SADUNF_Sadunf18G0084200 (A0A835J8H5), SADUNF_Sadunf16G0152800 (A0A835JBB3), SADUNF_Sadunf09G0047400 (A0A835JQH7), SADUNF_Sadunf06G0142300 (A0A835K4S6), SADUNF_Sadunf05G0016600 (A0A835K6H4), SADUNF_Sadunf16G0048500 (A0A835MG16), SADUNF_Sadunf11G0045200 (A0A835MT36), SADUNF_Sadunf07G0068800 (A0A835MTX9), SADUNF_Sadunf06G0037100 (A0A835MWN8), SADUNF_Sadunf04G0039900 (A0A835N0A1), SADUNF_Sadunf06G0202500 (A0A835N3B0), SADUNF_Sadunf02G0055500 (A0A835N6A6), SADUNF_Sadunf02G0204500 (A0A835N9C2)
  [(1->4)-beta-D-glucosyl](n) + UDP-alpha-D-glucose = [(1->4)-beta-D-glucosyl](n+1) + UDP + H(+) [RHEA:19929]
